Phospholipid metabolism in Tupaia belangeri chinensis

Class: Lipid metabolism. Proteins placed by automatic annotation (unreviewed entries).

Member: phosphatidate phosphatase (EC 3.1.3.4); diacylglycerol diphosphate phosphatase (EC 3.6.1.75). Genes: TREES_T100012917 (L9L3H0)
  a 1,2-diacyl-sn-glycero-3-phosphate + H2O = a 1,2-diacyl-sn-glycerol + phosphate [RHEA:27429]
  a 1,2-diacyl-sn-glycerol 3-diphosphate + H2O = a 1,2-diacyl-sn-glycero-3-phosphate + phosphate + H(+) [RHEA:27449]
  1-(9Z-octadecenoyl)-sn-glycero-3-phosphate + H2O = 1-(9Z-octadecenoyl)-sn-glycerol + phosphate [RHEA:39835]
  1,2-dioctanoyl-sn-glycero-3-phosphate + H2O = 1,2-dioctanoyl-sn-glycerol + phosphate [RHEA:42860]
  1,2-dioctanoyl-sn-glycero-3-diphosphate + H2O = 1,2-dioctanoyl-sn-glycero-3-phosphate + phosphate + H(+) [RHEA:42856]
Member: phosphatidate phosphatase (EC 3.1.3.4); diacylglycerol diphosphate phosphatase (EC 3.6.1.75); 2-lysophosphatidate phosphatase (EC 3.1.3.106). Genes: TREES_T100005321 (L9KWZ5)
  a 1,2-diacyl-sn-glycero-3-phosphate + H2O = a 1,2-diacyl-sn-glycerol + phosphate [RHEA:27429]
  N-(octanoyl)-sphing-4-enine-1-phosphate + H2O = N-octanoylsphing-4-enine + phosphate [RHEA:62040]
  an N-acylsphing-4-enine 1-phosphate + H2O = an N-acylsphing-4-enine + phosphate [RHEA:33743]
  1,2-dihexadecanoyl-sn-glycero-3-phosphate + H2O = 1,2-dihexadecanoyl-sn-glycerol + phosphate [RHEA:43236]
  1,2-di-(9Z-octadecenoyl)-sn-glycero-3-phosphate + H2O = 1,2-di-(9Z-octadecenoyl)-sn-glycerol + phosphate [RHEA:43244]
  N-(9Z-octadecenoyl)-ethanolamine phosphate + H2O = N-(9Z-octadecenoyl) ethanolamine + phosphate [RHEA:62160]
  a monoacyl-sn-glycero-3-phosphate + H2O = a monoacylglycerol + phosphate [RHEA:46736]
  (9Z)-octadecenoyl-sn-glycero-3-phosphate + H2O = (9Z-octadecenoyl)-glycerol + phosphate [RHEA:50884]
  sphing-4-enine 1-phosphate + H2O = sphing-4-enine + phosphate [RHEA:27518]
  1-(9Z-octadecenoyl)-sn-glycero-3-phosphate + H2O = 1-(9Z-octadecenoyl)-sn-glycerol + phosphate [RHEA:39835]
  a 1,2-diacyl-sn-glycerol 3-diphosphate + H2O = a 1,2-diacyl-sn-glycero-3-phosphate + phosphate + H(+) [RHEA:27449]
  1-hexadecanoyl-2-(9Z-octadecenoyl)-sn-glycero-3-phosphate + H2O = 1-hexadecanoyl-2-(9Z-octadecenoyl)-sn-glycerol + phosphate [RHEA:41255]
  a 1-acyl-sn-glycero-3-phosphate + H2O = a 1-acyl-sn-glycerol + phosphate [RHEA:33155]
Member. Genes: TREES_T100010379 (L9LFP6)
  dopamine(out) + chloride(out) + 2 Na(+)(out) = dopamine(in) + chloride(in) + 2 Na(+)(in) [RHEA:70931]
  (R)-noradrenaline(out) + chloride(out) + Na(+)(out) = (R)-noradrenaline(in) + chloride(in) + Na(+)(in) [RHEA:70923]
  dopamine(out) + chloride(out) + Na(+)(out) = dopamine(in) + chloride(in) + Na(+)(in) [RHEA:70919]
Other members. Genes: TREES_T100001394 (L9LC40)
